L-lysine degradation via saccharopine pathway in Tolumonas osonensis

Class: Amino-acid degradation. Proteins placed by automatic annotation (unreviewed entries).

Sub-pathway: glutaryl-CoA from L-lysine
Step 6 of 6: dihydrolipoyllysine-residue succinyltransferase (EC 2.3.1.61). Genes: HNR75_001354 (A0A841G8W3)
  N(6)-[(R)-dihydrolipoyl]-L-lysyl-[protein] + succinyl-CoA = N(6)-[(R)-S(8)-succinyldihydrolipoyl]-L-lysyl-[protein] + CoA [RHEA:15213]
